One subsystem of Gut microbiome atlas model msp_0717, a genome-scale metabolic model of unclassified Ruminococcus (metagenomic species pangenome msp_0717): 12 reactions.
The model file names no subsystems; reactions are grouped by the subsystem or pathway that their identifiers have in BiGG, VMH, KEGG or MetaCyc, so a group may be only a fragment of its pathway.

- NADH + CO2 + 2-Oxobutyrate <=> NAD + D-erythro-3-Methylmalate in the cytosol. rxn00735 (EC 1.1.1.85), no gene assigned.
- H2O + Citraconate <=> D-erythro-3-Methylmalate in the cytosol. rxn02751, no gene assigned.
- H2O + Acetyl-CoA + 3-Methyl-2-oxobutanoate => CoA + H+ + 2-Isopropylmalate in the cytosol. 3-Carboxy-3-hydroxy-4-methylpentanoate 3-methyl-2-oxobutanoate-lyase (EC 2.3.3.13, 4.1.3.12), no gene assigned.
- 2-Isopropylmalate <=> H2O + 2-Isopropylmaleate in the cytosol. 2-Isopropylmalate hydro-lyase (EC 4.2.1.33), no gene assigned.
- 3-Isopropylmalate <=> H2O + 2-Isopropylmaleate in the cytosol. 3-Isopropylmalate hydro-lyase (EC 4.2.1.33), no gene assigned.
- D-Citramalate <=> H2O + Citraconate in the cytosol. (R)-2-Methylmalate hydro-lyase (EC 4.2.1.35), no gene assigned.
- NAD + 3-Isopropylmalate <=> NADH + H+ + 2-isopropyl-3-oxosuccinate in the cytosol. 3-Isopropylmalate:NAD+ oxidoreductase (EC 1.1.1.85), no gene assigned.
- NADPH + H+ + 2-Oxo-3-hydroxyisovalerate => NADP + 2,3-Dihydroxy-isovalerate in the cytosol. (R)-2,3-Dihydroxy-3-methylbutanoate:NADP+ oxidoreductase (EC 1.1.1.86), no gene assigned.
- Pyruvate + H+ + 2-Oxobutyrate => CO2 + 2-Aceto-2-hydroxybutanoate in the cytosol. 2-aceto-2-hydroxybutanoate synthase (EC 4.1.3.18), no gene assigned.
- 2-Aceto-2-hydroxybutanoate <=> (R)-3-Hydroxy-3-methyl-2-oxopentanoate in the cytosol. (S)-2-Aceto-2-hydroxybutanoate:NADP+ oxidoreductase (isomerizing) (EC 1.1.1.86, 5.4.99.3), no gene assigned.
- NADPH + H+ + (R)-3-Hydroxy-3-methyl-2-oxopentanoate => NADP + 2,3-Dihydroxy-3-methylvalerate in the cytosol. (R)-2,3-Dihydroxy-3-methylpentanoate:NADP+ oxidoreductase (EC 1.1.1.86), no gene assigned.
- 2,3-Dihydroxy-3-methylvalerate => H2O + 3MOP in the cytosol. (R)-2,3-Dihydroxy-3-methylpentanoate hydro-lyase (EC 4.2.1.9), no gene assigned.

Subsystem: Valine, leucine and isoleucine biosynthesis